Gut microbiome atlas model msp_0049: Reactions with no subsystem (part 2 of 3)
Organism: unclassified Lachnoclostridium (metagenomic species pangenome msp_0049)
560 reactions.

- Octadecenoyl-CoA <-> (2E)-Octadecenoyl-CoA in the cytosol. Octadecenoyl-coa cis-trans isomerization (EC 5.3.3.8), no gene assigned.
- H2O + (2E)-Octadecenoyl-CoA -> (S)-3-Hydroxyoctadecanoyl-CoA in the cytosol. 3-hydroxyacyl-CoA dehydratase (3-hydroxyoctadecanoyl-CoA) (EC 4.2.1.17), no gene assigned.
- NAD + (S)-3-Hydroxyoctadecanoyl-CoA <-> NADH + H+ + 3-Oxostearoyl-CoA in the cytosol. 3-hydroxyacyl-CoA dehydrogenase (3-oxooctadecanoyl-CoA) (EC 1.1.1.35), no gene assigned.
- 11 NADPH + 16 H+ + 6 Malonyl-CoA + Isobutyryl-CoA <-> 5 H2O + 11 NADP + 7 CoA + 6 CO2 + Fatty acid (Iso-C16:1) in the cytosol. b-ketoacyl synthetase (Iso-C16:1) (EC 2.3.1.41), no gene assigned.
- ATP + CoA + Fatty acid (Iso-C16:1) -> PPi + AMP + Iso-C16:1 CoA in the cytosol. fatty-acid--CoA ligase (Iso-C16:1) (EC 6.2.1.3), no gene assigned.
- 13 NADPH + Acetyl-CoA + 19 H+ + 7 Malonyl-CoA -> 6 H2O + 13 NADP + 8 CoA + 7 CO2 + hexadecenoate in the cytosol. b-ketoacyl synthetase (n-C16:1) (EC 2.3.1.41), no gene assigned.
- ATP + H+ + hexadecenoate + 2-Acyl-sn-glycero-3-phosphoethanolamine hexadec-9-enoyl -> PPi + AMP + phosphatidylethanolamine dihexadec-9enoyl in the cytosol. 2-acyl-glycerophospho-ethanolamine acyltransferase (n-C16:1) (EC 2.3.1.40), no gene assigned.
- ATP + H+ + hexadecenoate + 2-Acyl-sn-glycero-3-phosphoglycerol hexadec-9-enoyl -> PPi + AMP + Phosphatidylglycerol dihexadec-9-enoyl in the cytosol. 2-acyl-glycerophospho-glycerol acyltransferase (n-C16:1) (EC 2.3.1.40), no gene assigned.
- 2 S-Adenosyl-L-methionine + Phosphatidylglycerol dihexadec-9-enoyl -> 2 S-Adenosyl-homocysteine + 2 H+ + cyclopropane phosphatidylglycerol dihexadec-9,10-cyclo-anoyl in the cytosol. cyclopropane fatty acid synthase (Phosphatidylglycerol, n-C16:0) (EC 2.1.1.79), no gene assigned.
- ATP + CoA + H+ + hexadecenoate -> PPi + AMP + Hexadecenoyl-CoA in the cytosol. fatty-acid-CoA ligase (hexadecenoate transport via vectoral Co-A coupling) (EC 6.2.1.3), no gene assigned.
- Hexadecenoyl-CoA <-> (2E)-Hexadecenoyl-CoA in the cytosol. hexadecenoyl-coa cis-trans isomerization (EC 5.3.3.8), no gene assigned.
- 11 NADPH + 16 H+ + 6 Malonyl-CoA + Isovaleryl-CoA <-> 5 H2O + 11 NADP + 7 CoA + 6 CO2 + Fatty acid (Iso-C17:1) in the cytosol. b-ketoacyl synthetase (Iso-C17:1) (EC 2.3.1.41), no gene assigned.
- ATP + CoA + Fatty acid (Iso-C17:1) -> PPi + AMP + Iso-C17:1 CoA in the cytosol. fatty-acid--CoA ligase (Iso-C17:1) (EC 6.2.1.3), no gene assigned.
- ATP + H2CO3 + Holo-[carboxylase] <-> ADP + Phosphate + H+ + Carboxybiotin-carboxyl-carrier protein in the cytosol. biotin-carboxyl-carrier-protein:carbon-dioxide ligase (ADP-forming) (EC 6.3.4.14), no gene assigned.
- Acetyl-CoA + Anthranilate -> CoA + N-Acetylanthranilate in the cytosol. acetyl-CoA:anthranilate acetyltransferase (EC 2.3.1.118), no gene assigned.
- Acetyl-CoA + D-Glucose -> CoA + 6-Acetyl-D-glucose in the cytosol. D-glucose O-acetyltransferase (EC 2.3.1.79), no gene assigned.
- Acetyl-CoA + Spermidine -> CoA + H+ + N8-Acetylspermidine in the cytosol. Spermidine acetyltransferase (N8) (EC 2.3.1.57), no gene assigned.
- 2 Acetyl-CoA + Spermine -> 2 CoA + 2 H+ + N1,N12-Diacetylspermine in the cytosol. Spermidine acetyltransferase (spermine) (EC 2.3.1.57), no gene assigned.
- Acetyl-CoA + N-Hydroxyarylamine -> CoA + N-(Acetyloxy)benzenamine in the cytosol. Acetyl-CoA:N-hydroxyarylamine O-acetyltransferase (EC 2.3.1.118), no gene assigned.
- Acetyl-CoA + Histone-L-lysine -> CoA + Acetylhistone in the cytosol. Acetyl-CoA:histone acetyltransferase (EC 2.3.1.48), no gene assigned.
- Acetyl-CoA + Phosphinothricin <-> CoA + N-Acetylphinothricin in the cytosol. acetyl-CoA:phosphinothricin N-acetyltransferase (EC 2.3.1.183), no gene assigned.
- ATP + L-Glutamate + 10-Formyltetrahydrofolate -> ADP + Phosphate + H+ + 10-Formyl-THF-L-glutamate in the cytosol. 10-Formyltetrahydrofolate:L-glutamate ligase (ADP-forming) (EC 6.3.2.12, 6.3.2.17), no gene assigned.
- ATP + L-Glutamate + 10-Formyl-THF-L-glutamate -> ADP + Phosphate + H+ + 10-Formyl-THF-polyglutamate in the cytosol. 10-Formyltetrahydrofolyl L-glutamate:L-glutamate gamma-ligase (EC 6.3.2.17), no gene assigned.
- 2-Oxoglutarate + 4-Hydroxy-L-glutamate <-> L-Glutamate + 4-Hydroxy-2-oxoglutarate in the cytosol. 4-Hydroxy-L-glutamate:2-oxoglutarate aminotransferase (EC 2.6.1.23, 2.6.1.1), no gene assigned.
- 2-Oxoglutarate + D-Lysine <-> L-Glutamate + 2-Oxo-6-aminocaproate in the cytosol. D-Lysine:2-oxoglutarate aminotransferase (EC 2.6.1.21), no gene assigned.
- dTDP-4-oxo-6-deoxy-D-glucose <-> dTDP-3-oxo-6-deoxy-D-glucose in the cytosol. rxn04286, no gene assigned.
- NADPH + CO2 + 2-Oxoglutarate -> NADP + 2 H+ + Oxalosuccinate in the cytosol. Oxalosuccinate:NADP+ oxidoreductase (decarboxylating) (EC 1.1.1.42), no gene assigned.
- CO2 + H+ + Succinyl-CoA + Reducedferredoxin <-> CoA + 2-Oxoglutarate + Oxidizedferredoxin in the cytosol. 2-oxoglutarate synthase (rev) (EC 1.2.7.3), no gene assigned.
- NADH + 2-Oxoglutarate + H+ -> NAD + 2-Hydroxyglutarate in the cytosol. rxn11732 (EC 1.1.1.95), no gene assigned.
- ATP + 2-Oxoglutarate + H2CO3 -> ADP + Phosphate + H+ + Oxalosuccinate in the cytosol. rxn11735 (EC 6.4.1.7), no gene assigned.
- 2 Oxidizedferredoxin + H2 -> 2 H+ + 2 Reducedferredoxin in the cytosol. Reduced ferredoxin:H+ oxidoreductase (EC 1.12.7.2), no gene assigned.
- NADP + H+ + Reducedferredoxin <-> NADPH + Oxidizedferredoxin in the cytosol. Ferredoxin:NADP+ oxidoreductase (EC 1.18.1.2), no gene assigned.
- CO2 + H+ + S-2-(Indol-3-yl)acetyl-CoA + Reducedferredoxin -> CoA + Indolepyruvate + Oxidizedferredoxin in the cytosol. 3-(indol-3-yl)pyruvate:ferredoxin oxidoreductase (EC 1.2.7.8), no gene assigned.
- Pyruvate + H+ + Protein N-pros-phosphohistidine -> Phosphoenolpyruvate + Protein histidine in the cytosol. Phosphoenolpyruvate:protein-L-histidine N-pros-phosphotransferase (EC 2.7.3.9), no gene assigned.
- Phosphoenolpyruvate + CDP -> Pyruvate + CTP in the cytosol. CTP:pyruvate O2-phosphotransferase (EC 2.7.1.40), no gene assigned.
- CoA + Pyruvate + FMN + H+ -> CO2 + Acetyl-CoA + FMNH2 in the cytosol. PDH2 (EC 1.2.7.1), no gene assigned.
- 5-10-Methylenetetrahydrofolate + dUMP + FMNH2 <-> FMN + Tetrahydrofolate + dTMP in the cytosol. TMDSf (EC 2.1.1.45), no gene assigned.
- NAD + Tetrahydrofolate -> NADH + 3 H+ + Folate in the cytosol. 5,6,7,8-Tetrahydrofolate:NAD+ oxidoreductase (EC 1.5.1.3), no gene assigned.
- NADP + Tetrahydrofolate -> NADPH + 3 H+ + Folate in the cytosol. 5,6,7,8-Tetrahydrofolate:NADP+ oxidoreductase (EC 1.5.1.3), no gene assigned.
- Tetrahydrofolate + S-aminomethyldihydrolipoamide <-> NH3 + 5-10-Methylenetetrahydrofolate + Dihydrolipoamide in the cytosol. glycine-cleavage system (lipoamide) irreversible, mitochondrial (EC 2.1.2.10), no gene assigned.
- 5-10-Methylenetetrahydrofolate + FADH2 <-> FAD + 5-Methyltetrahydrofolate in the cytosol. 5-Methyltetrahyfrofolate:(acceptor) oxidoreductase (EC 1.5.1.20, 1.7.99.5), no gene assigned.
- 5-10-Methylenetetrahydrofolate + FADH2 + tRNA UpsiC -> FAD + Tetrahydrofolate + tRNA TpsiC in the cytosol. 5,10-Methylenetetrahydrofolate:tRNA-UpsiC (EC 2.1.1.74), no gene assigned.
- NAD + Dihydrolipoamide <-> NADH + H+ + Lipoamide in the cytosol. Dihydrolipoamide:NAD+ oxidoreductase (EC 1.8.1.4), no gene assigned.
- Glycine + H+ + Lipoamide <-> CO2 + S-aminomethyldihydrolipoamide in the cytosol. glycine-cleavage complex (lipoamide), mitochondrial (EC 1.4.4.2), no gene assigned.
- 4-oxalcitromalate <-> Pyruvate + Oxaloacetate in the cytosol. 4-oxalcitromalate aldolase (EC 4.1.3.17), no gene assigned.
- Pyruvate + dCTP <-> Phosphoenolpyruvate + dCDP in the cytosol. rxn90004 (EC 2.7.1.40), no gene assigned.
- UDP + Phosphoenolpyruvate -> Pyruvate + UTP in the cytosol. UTP:pyruvate O2-phosphotransferase (EC 2.7.1.40), no gene assigned.
- Pyruvate + TTP <-> Phosphoenolpyruvate + dTDP in the cytosol. rxn90005 (EC 2.7.1.40), no gene assigned.
- Phosphoenolpyruvate + IDP -> Pyruvate + ITP in the cytosol. ITP:pyruvate O2-phosphotransferase (EC 2.7.1.40), no gene assigned.
- ITP + D-fructose-6-phosphate -> IDP + D-fructose-1,6-bisphosphate in the cytosol. ITP:D-fructose-6-phosphate 1-phosphotransferase (EC 2.7.1.11), no gene assigned.
- AMP + ITP <-> ADP + IDP in the cytosol. adentylate kinase (ITP) (EC 2.7.4.3), no gene assigned.
- ITP + Sedoheptulose7-phosphate -> IDP + Sedoheptulose 1,7-bisphosphate in the cytosol. ITP:Sedoheptulose 7-phosphate 1-phosphotransferase (EC 2.7.1.11), no gene assigned.
- UTP + D-fructose-6-phosphate -> UDP + D-fructose-1,6-bisphosphate in the cytosol. UTP:D-fructose-6-phosphate 1-phosphotransferase (EC 2.7.1.11), no gene assigned.
- UTP + Sedoheptulose7-phosphate -> UDP + Sedoheptulose 1,7-bisphosphate in the cytosol. UTP:Sedoheptulose 7-phosphate 1-phosphotransferase (EC 2.7.1.11), no gene assigned.
- UTP + N-Acetyl-D-glucosamine1-phosphate <-> PPi + UDP-N-acetyl-D-galactosamine in the cytosol. UDP-N-acetylglucosamine diphosphorylase (EC 2.7.7.23), no gene assigned.
- H2O + UDP-N-acetyl-D-galactosamine -> UMP + N-Acetyl-D-galactosamine 1-phosphate in the cytosol. UDP-N-acetyl-D-galactosamine pyrophosphohydrolase (periplasm) (EC 3.6.1.45), no gene assigned.
- Undecaprenylphosphate + UDP-N-acetylmuramoyl-L-alanyl-D-glutamyl-L-lysyl-D-alanyl-D-alanine <-> UMP + N-acetylmuramoyl-L-alanyl-D-glutamyl-L-lysyl-D-alanyl-D-alanine-diphosphoundecaprenol in the cytosol. UDPMurAc(oyl-L-Ala-D-gamma-Glu-L-Lys-D-Ala-D-Ala):undecaprenyl- (EC 2.7.8.13), no gene assigned.
- UDP-N-acetylglucosamine + N-acetylmuramoyl-L-alanyl-D-glutamyl-L-lysyl-D-alanyl-D-alanine-diphosphoundecaprenol <-> UDP + Undecaprenyl-diphospho-N-acetylmuramoyl-(N-acetylglucosamine)-L-alanyl-D-glutamyl-L-lysyl-D-alanyl-D-alanine in the cytosol. UDP-N-acetylglucosamine-N-acetylmuramyl-(pentapeptide)pyrophosphoryl-undecaprenol N-acetylglucosamine transferase (EC 2.4.1.227), no gene assigned.
- ATP + NH3 + Undecaprenyl-diphospho-N-acetylmuramoyl-(N-acetylglucosamine)-L-alanyl-D-glutamyl-L-lysyl-D-alanyl-D-alanine -> ADP + Phosphate + H+ + Undecaprenyl-diphospho-N-acetylmuramoyl-(N-acetylglucosamine)-L-alanyl-D-glutaminyl-L-lysyl-D-alanyl-D-alanine in the cytosol. Undecaprenyl-diphospho-N-acetylmuramoyl-(N-acetylglucosamine)- (EC 6.3.1.2), no gene assigned.
- H2O + N-Acetyl-D-galactosamine 1-phosphate -> Phosphate + H+ + N-Acetyl-D-chondrosamine in the cytosol. N-acetyl-D-galactosamine 1-phosphatase (periplasm) (EC 3.1.3.10), no gene assigned.
- NADH + NH3 + Oxaloacetate + H+ -> H2O + NAD + L-Aspartate in the cytosol. L-aspartate:NAD+ oxidoreductase (deaminating) (EC 1.4.1.21), no gene assigned.
- NADPH + NH3 + Oxaloacetate + H+ -> H2O + NADP + L-Aspartate in the cytosol. L-aspartate:NADP+ oxidoreductase (deaminating) (EC 1.4.1.21), no gene assigned.
- CTP + D-fructose-6-phosphate -> CDP + D-fructose-1,6-bisphosphate in the cytosol. CTP:D-fructose-6-phosphate 1-phosphotransferase (EC 2.7.1.11), no gene assigned.
- CTP + Sedoheptulose7-phosphate -> CDP + Sedoheptulose 1,7-bisphosphate in the cytosol. CTP:Sedoheptulose 7-phosphate 1-phosphotransferase (EC 2.7.1.11), no gene assigned.
- CTP + flavodoxin (reduced) <-> H2O + dCTP + flavodoxin (oxidized) in the cytosol. ribonucleoside-triphosphate reductase (CTP) (flavodoxin), no gene assigned.
- NADPH + H+ + flavodoxin (oxidized) <-> NADP + flavodoxin (reduced) in the cytosol. flavodoxin reductase (NADPH) (EC 1.18.1.2), no gene assigned.
- ATP + flavodoxin (reduced) <-> H2O + dATP + flavodoxin (oxidized) in the cytosol. ribonucleoside-triphosphate reductase (ATP) (flavodoxin), no gene assigned.
- H+ + dATP + 3-Phosphoglycerate <-> dADP + 1,3-Bisphospho-D-glycerate in the cytosol. rxn90003 (EC 2.7.2.3), no gene assigned.
- H2O + 1,3-Bisphospho-D-glycerate -> Phosphate + 2 H+ + 3-Phosphoglycerate in the cytosol. 3-Phospho-D-glyceroyl phosphate phosphohydrolase (EC 3.6.1.7), no gene assigned.
- H+ + 3-Phosphoglycerate + dGTP <-> 1,3-Bisphospho-D-glycerate + dGDP in the cytosol. rxn90002 (EC 2.7.2.3), no gene assigned.
- CTP + Mevalonic acid -> CDP + 5-phosphomevalonate in the cytosol. mevalonate kinase (ctp) (EC 2.7.1.36), no gene assigned.
- CTP + L-Cysteine + 4-phosphopantothenate -> Phosphate + H+ + CDP + (R)-4'-Phosphopantothenoyl-L-cysteine in the cytosol. phosphopantothenate-cysteine ligase (EC 6.3.2.5), no gene assigned.
- H2O + Acetamide -> NH3 + Acetate in the cytosol. Acetamide amidohydrolase (EC 3.5.1.4), no gene assigned.
- NAD + D-mannitol-1-phosphate <-> NADH + H+ + D-fructose-6-phosphate in the cytosol. D-Mannitol-1-phosphate:NAD+ 5-oxidoreductase (EC 1.1.1.17), no gene assigned.
- PPi + D-fructose-6-phosphate -> Phosphate + H+ + D-fructose-1,6-bisphosphate in the cytosol. Pyrophosphate:D-fructose-6-phosphate 1-phosphotransferase (EC 2.7.1.90), no gene assigned.
- D-glucose-6-phosphate <-> D-fructose-6-phosphate in the cytosol. D-Glucose-6-phosphate ketol-isomerase (EC 5.3.1.9), no gene assigned.
- D-mannose-6-phosphate <-> D-fructose-6-phosphate in the cytosol. D-Mannose-6-phosphate ketol-isomerase (EC 5.3.1.8), no gene assigned.
- NADP + trans-1,2-Dihydrobenzene-1,2-diol -> NADPH + H+ + Catechol in the cytosol. trans-1,2-dihydrobenzene-1,2-diol:NADP+ oxidoreductase (EC 1.3.1.20), no gene assigned.
- NAD + 1,2-Dihydroxycyclohexa-3,5-diene-1-carboxylate -> NADH + CO2 + Catechol in the cytosol. 1,6-dihydroxycyclohexa-2,4-diene-1-carboxylate:NAD+ oxidoreductase (EC 1.3.1.25), no gene assigned.
- H2O + Glycerophosphodiester -> Alcohol + Glycerol-3-phosphate in the cytosol. Glycerophosphodiester glycerophosphohydrolase (EC 3.1.4.46), no gene assigned.
- H2O + Alcohol + R-S-S-R -> 2 RSH + ROOH in the cytosol. thiol-containing-reductant:hydroperoxide oxidoreductase (EC 1.11.1.15), no gene assigned.
- 2 RSH + ROOH <-> H2O + ROH + R-S-S-R in the cytosol. thiol-containing-reductant:hydroperoxide oxidoreductase (EC 1.11.1.15), no gene assigned.
- Glycerol-3-phosphate + Octadecanoyl-ACP -> ACP + 1-octadecanoyl-sn-glycerol 3-phosphate in the cytosol. glycerol-3-phosphate acyltransferase (C18:0) (EC 2.3.1.15), no gene assigned.
- Octadecanoyl-ACP + 1-octadecanoyl-sn-glycerol 3-phosphate -> ACP + 1,2-dioctadecanoyl-sn-glycerol 3-phosphate in the cytosol. 1-octadecanoyl-sn-glycerol 3-phosphate O-acyltransferase (n-C18:0) (EC 2.3.1.51), no gene assigned.
- Glycerol-3-phosphate + Palmitoyl-CoA -> CoA + 1-hexadecanoyl-sn-glycerol 3-phosphate in the cytosol. palmitoyl-glycerol-3-phosphate O-acyltransferase (EC 2.3.1.15), no gene assigned.
- NAD + CoA + 3-Oxo-2-methylpropanoate -> NADH + CO2 + Propionyl-CoA in the cytosol. 2-Methyl-3-oxopropanoate:NAD+ oxidoreductase (CoA-propanoylating) (EC 1.2.1.27), no gene assigned.
- 2 S + Dethiobiotin -> BIOT + H2S in the cytosol. Dethiobiotin:sulfur sulfurtransferase (EC 2.8.1.6), no gene assigned.
- ATP + H+ + BIOT + Apo-[acetyl-CoA carboxylase] -> PPi + AMP + Holo-[acetyl-CoA carboxylase] in the cytosol. Biotin:apo-[acetyl-CoA:carbondioxide ligase (ADP-forming)] ligase (EC 6.3.4.15), no gene assigned.
- NADH + Dulcose -> NAD + 3 H+ + Galactose in the cytosol. D-Galactose:NAD+ 1-oxidoreductase (EC 1.1.1.21), no gene assigned.
- beta D-Galactose <-> Galactose in the cytosol. aldose-1-epimerase (EC 5.1.3.3), no gene assigned.
- NADPH + Dulcose -> NADP + 3 H+ + Galactose in the cytosol. D-Galactose:NADP+ 1-oxidoreductase (EC 1.1.1.21), no gene assigned.
- H2O + sn-glycero-3-Phospho-1-inositol -> Glycerol-3-phosphate + L-Inositol in the cytosol. sn-Glycero-3-phospho-1-inositol glycerophosphohydrolase (EC 3.1.4.44, 3.1.4.46), no gene assigned.
- H2O + S-Ribosylhomocysteine -> D-Ribose + Homocysteine in the cytosol. S-(5-deoxy-D-ribos-5-yl)-L-homocysteine homocysteine-lyase (EC 4.4.1.21), no gene assigned.
- H2O + Nebularine <-> D-Ribose + Purine in the cytosol. N-D-ribosylpurine ribohydrolase (EC 3.2.2.1), no gene assigned.
- Phosphate + H+ + Nebularine <-> Purine + Ribose 1-phosphate in the cytosol. Purine nucleoside:orthophosphate ribosyltransferase (EC 2.4.2.1), no gene assigned.
- Phosphate + N-D-Ribosylpyrimidine <-> Pyrimidine + Ribose 1-phosphate in the cytosol. Pyrimidine-nucleoside:orthophosphate alpha-D-ribosyltransferase (EC 2.4.2.2), no gene assigned.
- Citrate <-> Isocitrate in the cytosol. citrate hydro-lyase (EC 4.2.1.3), no gene assigned.
- ATP + CELB -> ADP + cellobiose 6-phoshate in the cytosol. ATP:cellobiose 6-phosphotransferase (EC 2.7.1.85), no gene assigned.
- H2O + cellobiose 6-phoshate -> D-Glucose + D-glucose-6-phosphate in the cytosol. 6-Phospho-beta-D-glucosyl-(1,4)-D-gluxose glucohydrolase (EC 3.2.1.86), no gene assigned.
- D-Glucose <-> D-Fructose in the cytosol. xylose isomerase (EC 5.3.1.5), no gene assigned.
- ATP + D-Fructose -> ADP + D-fructose-6-phosphate in the cytosol. ATP:D-fructose 6-phosphotransferase (EC 2.7.1.1, 2.7.1.4), no gene assigned.
- Maltose + Maltohexaose <-> D-Glucose + Maltoheptaose in the cytosol. Amylomaltase (maltohexaose) (EC 2.4.1.25), no gene assigned.
- ATP + D-Glucose -> ADP + beta-D-Glucose 6-phosphate in the cytosol. Glucokinase (EC 2.7.1.2), no gene assigned.
- H2O + alpha-Methyl-D-glucoside <-> D-Glucose + Methanol in the cytosol. beta-glucosidase (methyl-alpha-D-glucoside) (EC 3.2.1.21), no gene assigned.
- H2O + beta-Methylglucoside <-> D-Glucose + Methanol in the cytosol. beta-glucosidase (EC 3.2.1.21), no gene assigned.
- H2O + Protein glutamate methyl ester <-> H+ + Methanol + Protein glutamate in the cytosol. Protein-L-glutamate-O4-methyl-ester acylhydrolase (EC 3.1.1.61), no gene assigned.
- S-Adenosyl-L-methionine + Protein glutamate -> S-Adenosyl-homocysteine + Protein glutamate methyl ester in the cytosol. S-Adenosyl-L-methionine:protein-L-glutamate O-methyltransferase (EC 2.1.1.80), no gene assigned.
- H2O + Fructoselysine 6-phosphate <-> L-Lysine + D-glucose-6-phosphate in the cytosol. rxn11511 (EC 3.5.-.-), no gene assigned.
- ATP + L-Lysine + H+ + tRNA(Lys) -> PPi + AMP + L-Lysine-tRNA (Lys) in the cytosol. Lysyl-tRNA synthetase (EC 6.1.1.6), no gene assigned.
- H2O + Lactose-6-phosphate -> Phosphate + H+ + LACT in the cytosol. Lactose 6-phosphate galactohydrolase (EC 3.2.1.23), no gene assigned.
- H2O + LACT -> D-Glucose + Galactose in the cytosol. Lactose galactohydrolase (EC 3.2.1.108, 3.2.1.23), no gene assigned.
- NADH + H+ + 2-Butenoate -> NAD + Butyrate in the cytosol. butanoate:NAD+ delta2-oxidoreductase (EC 1.3.1.31), no gene assigned.
- H2O + Brachiose -> 2 D-Glucose in the cytosol. Isomaltose 6-alpha-D-glucanohydrolase (EC 3.2.1.10), no gene assigned.
- H+ + Tartrate -> CO2 + Glycerate in the cytosol. (R,R)-Tartrate carboxy-lyase (EC 4.1.1.73), no gene assigned.
- NADH + H+ + 3-Oxo-2-methylpropanoate -> NAD + 3-Hydroxyisobutyrate in the cytosol. 3-Hydroxy-2-methylpropanoate:NAD+ oxidoreductase (EC 1.1.1.31, 1.1.1.35), no gene assigned.
- Succinyl-CoA + Meglutol <-> Succinate + HMG-CoA in the cytosol. succinyl-CoA:3-hydroxy-3-methylglutarate CoA-transferase (EC 2.8.3.13), no gene assigned.
- Succinate + Cystathionine <-> L-Cysteine + O-Succinyl-L-homoserine in the cytosol. O-Succinyl-L-homoserine succinate-lyase (adding cysteine) (EC 2.5.1.48, 4.2.99.9), no gene assigned.
- Glycine + H+ + L-Cysteine + D-Xylulose5-phosphate + O-Acetyl-L-homoserine -> 3 H2O + CO2 + NH3 + Pyruvate + Acetate + GABA + 4-Methyl-5--2-phosphoethyl-thiazole in the cytosol. thiazole phosphate synthesis (xylulose 5-phosphate), yeast-specific, no gene assigned.
- H2O + Pyrimidine 5'-nucleotide -> 3 H+ + ribose-5-phosphate + Pyrimidine in the cytosol. Pyrimidine-5'-nucleotide phosphoribo(deoxyribo)hydrolase (EC 3.2.2.10), no gene assigned.
- H2O + N-D-Ribosylpyrimidine -> H+ + D-Ribose + Pyrimidine in the cytosol. N-D-Ribosylpyrimidine ribohydrolase (EC 3.2.2.8), no gene assigned.
- ATP + Streptomycin -> PPi + 3''-Adenylylstreptomycin in the cytosol. ATP:streptomycin 3''-adenylyltransferase (EC 2.7.7.47), no gene assigned.
- NADPH + H+ + 5-Dehydroshikimate -> NADP + Shikimate in the cytosol. Shikimate:NADP+ 5-oxidoreductase (EC 1.1.1.25), no gene assigned.
- H2O + Allantoin -> H+ + Allantoate in the cytosol. Allantoin amidohydrolase (EC 3.5.2.5), no gene assigned.
- 2 H2O + 2 H+ + Allantoate -> CO2 + 2 NH3 + Ureidoglycolate in the cytosol. allantoate amidohydrolase (EC 3.5.3.9), no gene assigned.
- H2O + NG,NG-Dimethyl-L-arginine -> Citrulline + (CH3)2NH in the cytosol. NG,NG-Dimethyl-L-arginine dimethylamidohydrolase (EC 3.5.3.18), no gene assigned.
- H2O + L-Arabinono-1,5-lactone -> H+ + L-Arabinonate in the cytosol. L-Arabinono-1,5-lactone lactonohydrolase (EC 3.1.1.17), no gene assigned.
- NADH + H+ + 2-Oxopropanal -> NAD + Lactaldehyde in the cytosol. Lactaldehyde:NAD+ 1-oxidoreductase (EC 1.1.1.21), no gene assigned.
- NADPH + H+ + Lactaldehyde -> NADP + 1,2-Propanediol in the cytosol. Propane-1,2-diol:NAD+ 1-oxidoreductase (EC 1.1.1.21), no gene assigned.
- NADH + H+ + Cyclopentanone -> NAD + Cyclopentanol in the cytosol. Cyclopentanol:NAD+ oxidoreductase (EC 1.1.1.163), no gene assigned.
- H2O + Oleate -> (R)-10-Hydroxystearate in the cytosol. (R)-10-Hydroxystearate 10-hydro-lyase (EC 4.2.1.53), no gene assigned.
- H2O + D-O-Phosphoserine -> Phosphate + H+ + D-Serine in the cytosol. D-O-Phosphoserine phosphohydrolase (EC 3.1.3.3), no gene assigned.
- H2O + NAD + 2-Propyn-1-al -> NADH + 2 H+ + Propynoate in the cytosol. 2-Propyn-1-al:NAD+ oxidoreductase (EC 1.2.1.3), no gene assigned.
- dTDPglucose <-> dTDP-galactose in the cytosol. dTDPglucose 4-epimerase (EC 5.1.3.2), no gene assigned.
- 2-Oxo-3-hydroxyisovalerate -> ALCTT in the cytosol. 2-Acetolactate methylmutase (EC 5.4.99.3, 1.1.1.86), no gene assigned.
- H2O + 3'-Ribonucleotide -> Phosphate + H+ + Ribonucleoside in the cytosol. 3'-Ribonucleotide phosphohydrolase (EC 3.1.3.6), no gene assigned.
- (2R,3S)-2,3-Dimethylmalate <-> H2O + Dimethylmaleic acid in the cytosol. (2R,3S)-2,3-dimethylmalate hydro-lyase (dimethylmaleate-forming) (EC 4.2.1.85), no gene assigned.
- H2O + O2 + 2,5-Dihydroxypyridine -> Formate + 2 H+ + Maleamate in the cytosol. 2,5-Dihydroxypyridine:oxygen 5,6-oxidoreductase (EC 1.13.11.9), no gene assigned.
- H2O + Formyl-L-methionyl peptide <-> Formate + H+ + Methionyl peptide in the cytosol. Formyl-L-methionyl peptide amidohydrolase (EC 3.5.1.88), no gene assigned.
- H2O + 2',3'-Cyclic nucleotide -> Nucleoside 3'-phosphate in the cytosol. Nucleoside-2',3'-cyclic-phosphate 3'-nucleotidohydrolase (EC 3.1.4.16), no gene assigned.
- H2O + Galactosylglycerol -> Glycerol + Galactose in the cytosol. Galactosylglycerol galactohydrolase (EC 3.2.1.23), no gene assigned.
- NAD + (S,S)-2,3-Butanediol <-> NADH + H+ + (S)-Acetoin in the cytosol. (S,S)-Butane-2,3-diol:NAD+ oxidoreductase (EC 1.1.1.76), no gene assigned.
- H2O + Digalactosylceramide -> Galactose + Cerebroside in the cytosol. Digalactosylceramide galactohydrolase (EC 3.2.1.22), no gene assigned.
- H2O + N-Acetylmuramoyl-Ala <-> L-Alanine + N-Acetyl-D-muramoate in the cytosol. N-Acetylmuramoyl-Ala amidohydrolase (EC 3.5.1.28), no gene assigned.
- H2O + N-Acetylmuramoyl-Ala <-> L-Alanine + N-Acetylmuramate in the cytosol. N-Acetylmuramoyl-Ala amidohydrolase (EC 3.5.1.28), no gene assigned.
- H2O + Globoside -> N-Acetyl-D-chondrosamine + Trihexosylceramide in the cytosol. Trihexosylceramide N-acetylhexosaminohydrolase (EC 3.2.1.52), no gene assigned.
- 3-Phospho-D-erythronate <-> H2O + Phosphoenol-4-deoxy-3-tetrulosonate in the cytosol. 3-Phospho-D-erythronate hydro-lyase (EC 4.2.1.11), no gene assigned.
- NADP + Phosphate + L-Glutamate1-semialdehyde <-> NADPH + L-Glutamyl 1-phosphate in the cytosol. (S)-4-Amino-5-oxopentanoate:NADP+ 5-oxidoreductase (EC 1.2.1.41), no gene assigned.
- NADH + H+ + Androstanolone -> NAD + Androstan-3alpha,17beta-diol in the cytosol. Androstan-3alpha,17beta-diol:NAD+ oxidoreductase (EC 1.1.1.53), no gene assigned.
- H2O + Glycodeoxycholate <-> Glycine + Deoxycholate in the cytosol. Glycodeoxycholate amidohydrolase (EC 3.5.1.24), no gene assigned.
- Phosphate + Glycine + 2 H+ + trdrd -> H2O + NH3 + Acetylphosphate + trdox in the cytosol. acetyl-phosphate ammonia:thioredoxin disulfide (EC 1.21.4.2), no gene assigned.
- H2O + Methanamine + Acetylphosphate + trdox <-> Phosphate + 2 H+ + Sarcosine + trdrd in the cytosol. acetyl-phosphate methylamine:thioredoxin disulfide (EC 1.21.4.3), no gene assigned.
- APS + trdrd -> AMP + Sulfite + trdox in the cytosol. APSPTi (EC 1.8.4.10), no gene assigned.
- H2S2O3 + O-Acetyl-L-serine + trdrd -> Acetate + Sulfite + L-Cysteine + trdox in the cytosol. cysteine synthase (Thiosulfate) (EC 4.2.99.8, 2.5.1.47, 2.5.1.49), no gene assigned.
- trdrd + Ribonucleoside diphosphate -> H2O + 2'-Deoxyribonucleoside diphosphate + trdox in the cytosol. 2'-Deoxyribonucleoside diphosphate:oxidized-thioredoxin (EC 1.17.4.1), no gene assigned.
- Ribonucleoside triphosphate + trdrd -> H2O + 2'-Deoxyribonucleoside triphosphate + trdox in the cytosol. 2'-Deoxyribonucleoside triphosphate:oxydized-thioredoxin (EC 1.17.4.2), no gene assigned.
- Phosphate + 2 H+ + BET + trdrd -> H2O + Acetylphosphate + (CH3)3N + trdox in the cytosol. acetyl-phosphate trimethylamine:thioredoxin disulfide (EC 1.21.4.4), no gene assigned.
- H2O + Taurodeoxycholate <-> Taurine + Deoxycholate in the cytosol. Taurodeoxycholate amidohydrolase (EC 3.5.1.24), no gene assigned.
- FADH2 + 3alpha,7alpha-Dihydroxy-5beta-cholest-24-enoyl-CoA -> FAD + 3alpha,7alpha-Dihydroxy-5beta-cholestanoyl-CoA in the cytosol. rxn03129 (EC 1.3.99.-), no gene assigned.
- GDP-L-fucose + 1,3-beta-D-Galactosyl-N-acetyl-D-glucosaminyl-R <-> GDP + 1,3-beta-D-Galactosyl-(alpha-1,4-L-fucosyl)-N-acetyl-D-glucosaminyl- R in the cytosol. GDP-L-fucose:beta-D-galactosyl-N-acetyl-D-glucosaminyl-R (EC 2.4.1.65), no gene assigned.
- ATP + CoA + H+ + 3alpha,7alpha,12alpha-Trihydroxy-5beta-cholestanate -> PPi + AMP + 3alpha,7alpha,12alpha-Trihydroxy-5beta-cholestanoyl-CoA in the cytosol. 3alpha,7alpha,12alpha-Trihydroxy-5beta-cholestanate:CoA ligase (EC 6.2.1.7), no gene assigned.
- FADH2 + 3alpha,7alpha,12alpha-Trihydroxy-5beta-cholest-24-enoyl-CoA -> FAD + 3alpha,7alpha,12alpha-Trihydroxy-5beta-cholestanoyl-CoA in the cytosol. rxn03148 (EC 1.3.99.-), no gene assigned.
- H2O + ATP + Selenomethionine <-> Phosphate + PPi + Se-Adenosylselenomethionine in the cytosol. ATP:L-methione S-adenosyltransferase (EC 2.5.1.6), no gene assigned.
- NADPH + H+ + GDP-4-oxo-L-rhamnose -> NADP + GDP-L-rhamnose in the cytosol. dTDP-6-deoxy-L-mannose:NADP+ 4-oxidoreductase (EC 1.1.1.133), no gene assigned.
- NAD + 5beta-Cholestane-3alpha,7alpha,26-triol <-> NADH + H+ + 3alpha,7alpha-Dihydroxy-5beta-cholestan-26-al in the cytosol. rxn03282 (EC 1.1.1.1), no gene assigned.
- H2O + NAD + 3alpha,7alpha-Dihydroxy-5beta-cholestan-26-al -> NADH + 2 H+ + 3alpha,7alpha-Dihydroxy-5beta-cholestanate in the cytosol. 3alpha,7alpha-Dihydroxy-5beta-cholestan-26-al:NAD+ oxidoreductase (EC 1.2.1.3), no gene assigned.
- ATP + CoA + H+ + 3alpha,7alpha-Dihydroxy-5beta-cholestanate -> PPi + AMP + 3alpha,7alpha-Dihydroxy-5beta-cholestanoyl-CoA in the cytosol. 3alpha,7alpha-Dihydroxy-5beta-cholestanate:CoA ligase (AMP-forming) (EC 6.2.1.7, 6.2.1.28), no gene assigned.
- H2O + Se-Adenosylselenohomocysteine <-> Adenosine + Selenohomocysteine in the cytosol. Se-Adenosylselenohomocysteine hydrolase (EC 3.3.1.1), no gene assigned.
- ATP + NH3 + Undecaprenyl-diphospho-N-acetylmuramoyl--N-acetylglucosamine-L-ala-D-glu-meso-2-6-diaminopimeloyl-D-ala-D-ala -> ADP + Phosphate + H+ + Undecaprenyl-diphospho-N-acetylmuramoyl-(N-acetylglucosamine)-L-alanyl-D-glutaminyl-meso-2,6-diaminopimeloyl-D-alanyl-D-alanine in the cytosol. Undecaprenyl-diphospho-N-acetylmuramoyl-(N-acetylglucosamine)- (EC 6.3.1.2), no gene assigned.
- H2O + GA1 -> Galactose + GA2 in the cytosol. Gal-beta1->3GalNAc-beta1->4Gal-beta1->4Glc-beta1->1'Cer (EC 3.2.1.23), no gene assigned.
- H2O + GA2 -> N-Acetyl-D-chondrosamine + LacCer in the cytosol. beta-D-Galactosyl-1,4-beta-D-glucosylceramide (EC 3.2.1.52), no gene assigned.
- H2O + GQ1 -> Neu5Ac + GT1b in the cytosol. Acylneuraminyl hydrolase (EC 3.2.1.18), no gene assigned.
- H2O + GT1b -> Neu5Ac + GD1b in the cytosol. rxn03467 (EC 3.2.1.18), no gene assigned.
- trans-3-Chloro-2-propene-1-ol -> 2 H+ + 3-Chloroallyl aldehyde in the cytosol. rxn03548 (EC 1.1.1.1), no gene assigned.
- H2O + 3-Chloroallyl aldehyde -> 3 H+ + cis-3-Chloroacrylic acid in the cytosol. ADPglucose:sn-glycerol-3-phosphate 2-beta-D-glucosyltransferase (EC 1.2.1.3), no gene assigned.
- cis-3-Chloro-2-propene-1-ol -> 2 H+ + 3-Chloroallyl aldehyde in the cytosol. rxn03549 (EC 1.1.1.1), no gene assigned.
- H2O + 2-Hydroxy-5-methyl-cis,cis-muconic semialdehyde -> Formate + H+ + 2-Oxohex-trans-4-enoate in the cytosol. 2-Hydroxy-5-methyl-cis,cis-muconic semialdehyde formylhydrolase (EC 3.7.1.9), no gene assigned.
- H+ + Methylmalonyl-CoA -> CO2 + Propionyl-CoA in the cytosol. Methylmalonyl-CoA carboxy-lyase (EC 4.1.1.9), no gene assigned.
- Isopentenyldiphosphate + all-trans-Hexaprenyl diphosphate -> PPi + all-trans-Heptaprenyl diphosphate in the cytosol. trans-hexaprenyltranstransferase (EC 2.5.1.30), no gene assigned.
- ATP + DKH <-> ADP + DKHP in the cytosol. ATP:5-dehydro-2-deoxy-D-gluconate 6-phosphotransferase (EC 2.7.1.92), no gene assigned.
- NADPH + H+ + Dehydroferreirin <-> NADP + Ferreirin in the cytosol. ferreirin:NADP+ oxidoreductase (EC 1.3.1.45), no gene assigned.
- NADH + H+ + L-Sorbose -> NAD + L-Iditol in the cytosol. L-iditol:NAD+ 2-oxidoreductase (EC 1.1.1.14), no gene assigned.
- NADPH + H+ + CoA-disulfide -> NADP + 2 CoA in the cytosol. CoA:NADP+ oxidoreductase (EC 1.8.1.14), no gene assigned.
- Isopentenyldiphosphate + all trans Decaprenyl diphosphate -> PPi + Bactoprenyl diphosphate in the cytosol. di-trans,poly-cis-decaprenyl-diphosphate:isopentenyl-diphosphate (EC 2.5.1.31), no gene assigned.
- Undecaprenyl-diphospho-N-acetylmuramoyl--N-acetylglucosamine-L-ala-D-glu-meso-2-6-diaminopimeloyl-D-ala-D-ala + two linked disacharide pentapeptide murein units (uncrosslinked, middle of chain) <-> Bactoprenyl diphosphate + three linked disacharide pentapeptide murein units (uncrosslinked, middle of chain) in the cytosol. murein polymerizing transglycosylase 2 (three linked units), no gene assigned.
- three linked disacharide pentapeptide murein units (uncrosslinked, middle of chain) <-> 2 D-Alanine + three disacharide linked murein units (pentapeptide crosslinked tetrapeptide (A2pm->D-ala) tetrapeptide corsslinked tetrapeptide (A2pm->D-ala)) (middle of chain) in the cytosol. murein crosslinking transpeptidase 1A:(A2pm->D-ala) (periplasm), no gene assigned.
- H2O + O2 + D-Alanine -> NH3 + Pyruvate + H2O2 in the cytosol. D-alanine:oxygen oxidoreductase (deaminating) (EC 1.4.3.3, 1.4.3.19), no gene assigned.
- H2O + two disacharide linked murein units, pentapeptide crosslinked tetrapeptide (A2pm->D-ala) (middle of chain) <-> D-Alanine + two disacharide linked murein units, tetrapeptide corsslinked tetrapeptide (A2pm->D-ala) (middle of chain) in the cytosol. murein D,D-carboxypeptidase (murein5px4p) (periplasm) (EC 3.4.16.4), no gene assigned.
- H2O + three disacharide linked murein units (pentapeptide crosslinked tetrapeptide (A2pm->D-ala) tetrapeptide corsslinked tetrapeptide (A2pm->D-ala)) (middle of chain) <-> D-Alanine + three disacharide linked murein units (tetrapeptide crosslinked tetrapeptide (A2pm->D-ala) & tetrapeptide corsslinked tetrapeptide (A2pm->D-ala)) (middle of chain) in the cytosol. murein D,D-carboxypeptidase (murein5px4px4p) (periplasm) (EC 3.4.16.4), no gene assigned.
- H2O + two linked disacharide pentapeptide murein units (uncrosslinked, middle of chain) <-> D-Alanine + two linked disacharide pentapeptide and tetrapeptide murein units (uncrosslinked, middle of chain) in the cytosol. murein D,D-carboxypeptidase (murein5p5p) (periplasm) (EC 3.4.16.4), no gene assigned.
- H2O + two linked disacharide pentapeptide and tetrapeptide murein units (uncrosslinked, middle of chain) <-> D-Alanine + two linked disacharide tetrapeptide murein units (uncrosslinked, middle of chain) in the cytosol. murein D,D-carboxypeptidase (murein5p4p) (periplasm) (EC 3.4.16.4), no gene assigned.
- H2O + two linked disacharide pentapeptide and tripeptide murein units (uncrosslinked, middle of chain) <-> D-Alanine + two linked disacharide tetrapeptide and tripeptide murein units (uncrosslinked, middle of chain) in the cytosol. murein D,D-carboxypeptidase (murein5p3p) (periplasm) (EC 3.4.16.4), no gene assigned.
- H2O + two linked disacharide tetrapeptide murein units (uncrosslinked, middle of chain) <-> D-Alanine + two linked disacharide tetrapeptide and tripeptide murein units (uncrosslinked, middle of chain) in the cytosol. murein L,D-carboxypeptidase (murein4p4p) (periplasm) (EC 3.4.17.13), no gene assigned.
- H2O + two linked disacharide tetrapeptide and tripeptide murein units (uncrosslinked, middle of chain) <-> D-Alanine + two linked disacharide tripeptide murein units (uncrosslinked, middle of chain) in the cytosol. murein L,D-carboxypeptidase (murein4p3p) (periplasm) (EC 3.4.17.13), no gene assigned.
- 45 ATP + 45 D-Alanine + Prenol-45n teichoic acid -> 45 PPi + 45 AMP + Prenol-45n teichoic acid-alanine substituted in the cytosol. D-alanine-poly(phosphoribitol) ligase (EC 6.1.1.13), no gene assigned.
- Prenol-45n teichoic acid-alanine substituted + Peptidoglycan polymer (n-1 subunits) -> Undecaprenylphosphate + glycerol teichoic acid (n=45), linked, D-ala substituted in the cytosol. Teichoic acid (D-alanine substituted) export (EC 3.6.3.40), no gene assigned.
- H2O + two disacharide linked murein units, pentapeptide crosslinked tetrapeptide (A2pm->D-ala) (middle of chain) <-> two linked disacharide pentapeptide and tetrapeptide murein units (uncrosslinked, middle of chain) in the cytosol. murein D,D-endopeptidase (murein5px4p) (periplasm), no gene assigned.
- H2O + 5'-Ribonucleotide -> Phosphate + H+ + Ribonucleoside in the cytosol. 5'-ribonucleotide phosphohydrolase (EC 3.1.3.5), no gene assigned.
- NADPH + H+ + L-Sorbose -> NADP + Sorbitol in the cytosol. D-glucitol:NADP+ oxidoreductase (EC 1.1.1.289), no gene assigned.